AMP biosynthesis via de novo pathway in Anhinga anhinga

Class: Purine metabolism. Proteins placed by automatic annotation (unreviewed entries).

Sub-pathway: AMP from IMP
Step 2 of 2: adenylosuccinate lyase (EC 4.3.2.2). Genes: Adsl (ANHANH_R07823, A0A851PR66)
  (2S)-2-[5-amino-1-(5-phospho-beta-D-ribosyl)imidazole-4-carboxamido]succinate = 5-amino-1-(5-phospho-beta-D-ribosyl)imidazole-4-carboxamide + fumarate [RHEA:23920]
  N(6)-(1,2-dicarboxyethyl)-AMP = fumarate + AMP [RHEA:16853]
